# Fatty acid degradation - Spirosoma montaniterrae
KEGG pathway smon00071
Organism: Spirosoma montaniterrae (Prokaryotes > Bacteria > Bacteroidota > Spirosoma)
The steps and any description are KEGG's general ones. This genome's genes are matched to them by orthology.
Class: Metabolism > Lipid metabolism

beta-Oxidation (module M00087, complete in this genome):
1) Palmitoyl-CoA => trans-Hexadec-2-enoyl-CoA. Palmitoyl-CoA + FAD <=> trans-Hexadec-2-enoyl-CoA + FADH2 (R01279, EC 1.3.8.7). Catalysed by acyl-CoA dehydrogenase: AWR27_08680.
2) trans-Hexadec-2-enoyl-CoA <=> (S)-3-Hydroxyhexadecanoyl-CoA. (S)-3-Hydroxyhexadecanoyl-CoA <=> trans-Hexadec-2-enoyl-CoA + H2O (R04738, EC 4.2.1.17). Catalysed by 3-hydroxyacyl-CoA dehydrogenase / enoyl-CoA hydratase / 3-hydroxybutyryl-CoA epimerase: AWR27_18415.
3) (S)-3-Hydroxyhexadecanoyl-CoA <=> 3-Oxopalmitoyl-CoA. (S)-3-Hydroxyhexadecanoyl-CoA + NAD+ <=> 3-Oxopalmitoyl-CoA + NADH + H+ (R04737, EC 1.1.1.35). Catalysed by 3-hydroxyacyl-CoA dehydrogenase / enoyl-CoA hydratase / 3-hydroxybutyryl-CoA epimerase: AWR27_18415; 3-hydroxyacyl-CoA dehydrogenase: AWR27_19225.
4) 3-Oxopalmitoyl-CoA <=> Tetradecanoyl-CoA + Acetyl-CoA. Tetradecanoyl-CoA + Acetyl-CoA <=> CoA + 3-Oxopalmitoyl-CoA (R03991, EC 2.3.1.16). Catalysed by acetyl-CoA acyltransferase: AWR27_18880.
5) Tetradecanoyl-CoA => trans-Tetradec-2-enoyl-CoA. Tetradecanoyl-CoA + FAD <=> trans-Tetradec-2-enoyl-CoA + FADH2 (R03990, EC 1.3.8.7). Catalysed by acyl-CoA dehydrogenase: AWR27_08680.
6) trans-Tetradec-2-enoyl-CoA <=> (S)-3-Hydroxytetradecanoyl-CoA. (S)-3-Hydroxytetradecanoyl-CoA <=> trans-Tetradec-2-enoyl-CoA + H2O (R04740, EC 4.2.1.17). Catalysed by 3-hydroxyacyl-CoA dehydrogenase / enoyl-CoA hydratase / 3-hydroxybutyryl-CoA epimerase: AWR27_18415.
7) (S)-3-Hydroxytetradecanoyl-CoA <=> 3-Oxotetradecanoyl-CoA. (S)-3-Hydroxytetradecanoyl-CoA + NAD+ <=> 3-Oxotetradecanoyl-CoA + NADH (R04739, EC 1.1.1.35). Catalysed by 3-hydroxyacyl-CoA dehydrogenase / enoyl-CoA hydratase / 3-hydroxybutyryl-CoA epimerase: AWR27_18415; 3-hydroxyacyl-CoA dehydrogenase: AWR27_19225.
8) 3-Oxotetradecanoyl-CoA <=> Lauroyl-CoA + Acetyl-CoA. Lauroyl-CoA + Acetyl-CoA <=> CoA + 3-Oxotetradecanoyl-CoA (R03858, EC 2.3.1.16). Catalysed by acetyl-CoA acyltransferase: AWR27_18880.
9) Lauroyl-CoA => 2-trans-Dodecenoyl-CoA. Lauroyl-CoA + FAD <=> 2-trans-Dodecenoyl-CoA + FADH2 (R03857, EC 1.3.8.7). Catalysed by acyl-CoA dehydrogenase: AWR27_08680.
10) 2-trans-Dodecenoyl-CoA <=> (S)-3-Hydroxydodecanoyl-CoA. (S)-3-Hydroxydodecanoyl-CoA <=> 2-trans-Dodecenoyl-CoA + H2O (R04170, EC 4.2.1.17). Catalysed by 3-hydroxyacyl-CoA dehydrogenase / enoyl-CoA hydratase / 3-hydroxybutyryl-CoA epimerase: AWR27_18415.
11) (S)-3-Hydroxydodecanoyl-CoA <=> 3-Oxododecanoyl-CoA. (S)-3-Hydroxydodecanoyl-CoA + NAD+ <=> 3-Oxododecanoyl-CoA + NADH + H+ (R04741, EC 1.1.1.35). Catalysed by 3-hydroxyacyl-CoA dehydrogenase / enoyl-CoA hydratase / 3-hydroxybutyryl-CoA epimerase: AWR27_18415; 3-hydroxyacyl-CoA dehydrogenase: AWR27_19225.
12) 3-Oxododecanoyl-CoA <=> Decanoyl-CoA + Acetyl-CoA. Decanoyl-CoA + Acetyl-CoA <=> CoA + 3-Oxododecanoyl-CoA (R04742, EC 2.3.1.16). Catalysed by acetyl-CoA acyltransferase: AWR27_18880.
13) Decanoyl-CoA => trans-Dec-2-enoyl-CoA. Decanoyl-CoA + FAD <=> trans-Dec-2-enoyl-CoA + FADH2 (R04754, EC 1.3.8.7). Catalysed by acyl-CoA dehydrogenase: AWR27_08680.
14) trans-Dec-2-enoyl-CoA <=> (S)-Hydroxydecanoyl-CoA. (S)-Hydroxydecanoyl-CoA <=> trans-Dec-2-enoyl-CoA + H2O (R04744, EC 4.2.1.17). Catalysed by 3-hydroxyacyl-CoA dehydrogenase / enoyl-CoA hydratase / 3-hydroxybutyryl-CoA epimerase: AWR27_18415.
15) (S)-Hydroxydecanoyl-CoA <=> 3-Oxodecanoyl-CoA. (S)-Hydroxydecanoyl-CoA + NAD+ <=> 3-Oxodecanoyl-CoA + NADH + H+ (R04743, EC 1.1.1.35). Catalysed by 3-hydroxyacyl-CoA dehydrogenase: AWR27_19225.
16) 3-Oxodecanoyl-CoA <=> Octanoyl-CoA + Acetyl-CoA. Octanoyl-CoA + Acetyl-CoA <=> CoA + 3-Oxodecanoyl-CoA (R03778, EC 2.3.1.16). Catalysed by acetyl-CoA acyltransferase: AWR27_18880.
17) Octanoyl-CoA => trans-Oct-2-enoyl-CoA. Octanoyl-CoA + FAD <=> trans-Oct-2-enoyl-CoA + FADH2 (R03777, EC 1.3.8.7). Catalysed by acyl-CoA dehydrogenase: AWR27_08680.
18) trans-Oct-2-enoyl-CoA <=> (S)-3-Hydroxyoctanoyl-CoA. (S)-3-Hydroxyoctanoyl-CoA <=> trans-Oct-2-enoyl-CoA + H2O (R04746, EC 4.2.1.17). Catalysed by 3-hydroxyacyl-CoA dehydrogenase / enoyl-CoA hydratase / 3-hydroxybutyryl-CoA epimerase: AWR27_18415.
19) (S)-3-Hydroxyoctanoyl-CoA <=> 3-Oxooctanoyl-CoA. (S)-3-Hydroxyoctanoyl-CoA + NAD+ <=> 3-Oxooctanoyl-CoA + NADH + H+ (R04745, EC 1.1.1.35). Catalysed by 3-hydroxyacyl-CoA dehydrogenase / enoyl-CoA hydratase / 3-hydroxybutyryl-CoA epimerase: AWR27_18415; 3-hydroxyacyl-CoA dehydrogenase: AWR27_19225.
20) 3-Oxooctanoyl-CoA <=> Hexanoyl-CoA + Acetyl-CoA. Hexanoyl-CoA + Acetyl-CoA <=> CoA + 3-Oxooctanoyl-CoA (R04747, EC 2.3.1.16). Catalysed by acetyl-CoA acyltransferase: AWR27_18880.
21) Hexanoyl-CoA => trans-Hex-2-enoyl-CoA. Hexanoyl-CoA + FAD <=> trans-Hex-2-enoyl-CoA + FADH2 (R04751, EC 1.3.8.7). Catalysed by acyl-CoA dehydrogenase: AWR27_08680.
22) trans-Hex-2-enoyl-CoA <=> (S)-Hydroxyhexanoyl-CoA. (S)-Hydroxyhexanoyl-CoA <=> trans-Hex-2-enoyl-CoA + H2O (R04749, EC 4.2.1.17). Catalysed by 3-hydroxyacyl-CoA dehydrogenase / enoyl-CoA hydratase / 3-hydroxybutyryl-CoA epimerase: AWR27_18415.
23) (S)-Hydroxyhexanoyl-CoA <=> 3-Oxohexanoyl-CoA. (S)-Hydroxyhexanoyl-CoA + NAD+ <=> 3-Oxohexanoyl-CoA + NADH + H+ (R04748, EC 1.1.1.35). Catalysed by 3-hydroxyacyl-CoA dehydrogenase / enoyl-CoA hydratase / 3-hydroxybutyryl-CoA epimerase: AWR27_18415; 3-hydroxyacyl-CoA dehydrogenase: AWR27_19225.
24) 3-Oxohexanoyl-CoA <=> Butanoyl-CoA + Acetyl-CoA. Acetyl-CoA + Butanoyl-CoA <=> CoA + 3-Oxohexanoyl-CoA (R01177, EC 2.3.1.16, 2.3.1.9). Catalysed by acetyl-CoA C-acetyltransferase: AWR27_04240, AWR27_18405; acetyl-CoA acyltransferase: AWR27_18880.
25) Butanoyl-CoA => Crotonoyl-CoA. Butanoyl-CoA + FAD <=> FADH2 + Crotonoyl-CoA (R01175, EC 1.3.8.7). Catalysed by acyl-CoA dehydrogenase: AWR27_08680.
26) Crotonoyl-CoA <=> (S)-3-Hydroxybutanoyl-CoA. (S)-3-Hydroxybutanoyl-CoA <=> Crotonoyl-CoA + H2O (R03026, EC 4.2.1.17). Catalysed by 3-hydroxyacyl-CoA dehydrogenase / enoyl-CoA hydratase / 3-hydroxybutyryl-CoA epimerase: AWR27_18415.
27) (S)-3-Hydroxybutanoyl-CoA <=> Acetoacetyl-CoA. (S)-3-Hydroxybutanoyl-CoA + NAD+ <=> Acetoacetyl-CoA + NADH + H+ (R01975, EC 1.1.1.35). Catalysed by 3-hydroxyacyl-CoA dehydrogenase / enoyl-CoA hydratase / 3-hydroxybutyryl-CoA epimerase: AWR27_18415; 3-hydroxyacyl-CoA dehydrogenase: AWR27_19225.
28) Acetoacetyl-CoA <=> Acetyl-CoA. 2 Acetyl-CoA <=> CoA + Acetoacetyl-CoA (R00238, EC 2.3.1.16, 2.3.1.9). Catalysed by acetyl-CoA C-acetyltransferase: AWR27_04240, AWR27_18405; acetyl-CoA acyltransferase: AWR27_18880.

Further reactions:
- Hexadecanoic acid <=> Palmitoyl-CoA. ATP + Hexadecanoic acid + CoA <=> AMP + Palmitoyl-CoA + Diphosphate (R01280, EC 6.2.1.3). Catalysed by long-chain-fatty-acid---CoA ligase: AWR27_10470, AWR27_20255, AWR27_22465.
- (S)-3-Hydroxybutanoyl-CoA <=> (R)-3-Hydroxybutanoyl-CoA (R03276, EC 5.1.2.3). Catalysed by 3-hydroxyacyl-CoA dehydrogenase / enoyl-CoA hydratase / 3-hydroxybutyryl-CoA epimerase: AWR27_18415.
- Glutaryl-CoA => Crotonoyl-CoA. Glutaryl-CoA + FAD <=> FADH2 + Crotonoyl-CoA + CO2 (R02487, EC 1.3.8.6). Catalysed by glutaryl-CoA dehydrogenase: AWR27_07610.
- Aldehyde <=> Fatty acid. Aldehyde + NAD+ + H2O <=> Fatty acid + NADH + H+ (R00631, EC 1.2.1.3). Catalysed by aldehyde dehydrogenase (NAD+): AWR27_02860.
- Fatty acid => omega-Hydroxy fatty acid. Fatty acid + Oxygen + 2 Reduced rubredoxin + 2 H+ <=> omega-Hydroxy fatty acid + 2 Oxidized rubredoxin + H2O (R01347, EC 1.14.15.3). Catalysed by alkane 1-monooxygenase: AWR27_19795.
- Reduced rubredoxin + Alkane => Primary alcohol + Oxidized rubredoxin. Alkane + 2 Reduced rubredoxin + Oxygen + 2 H+ <=> 2 Oxidized rubredoxin + Primary alcohol + H2O (R02281, EC 1.14.15.3). Catalysed by alkane 1-monooxygenase: AWR27_19795.

Compounds on the reference map, across all species:
CoA; Acetyl-CoA; Aldehyde; Butanoyl-CoA; Palmitoyl-CoA; Fatty acid; Primary alcohol; Acyl-carrier protein; Hexadecanoic acid; Acetoacetyl-CoA; Reduced rubredoxin; Oxidized rubredoxin; Glutarate; Hexadecanal; Glutaryl-CoA; Long-chain fatty acid; 1-Hexadecanol; Crotonoyl-CoA; (S)-3-Hydroxybutanoyl-CoA; Alkane; Lauroyl-CoA; Octanoyl-CoA; Tetradecanoyl-CoA; L-Palmitoylcarnitine; 2-trans-Dodecenoyl-CoA; omega-Hydroxy fatty acid; (R)-3-Hydroxybutanoyl-CoA; alpha-Hydroxy fatty acid; (S)-3-Hydroxyhexadecanoyl-CoA; 3-Oxopalmitoyl-CoA; (S)-3-Hydroxytetradecanoyl-CoA; 3-Oxotetradecanoyl-CoA; (S)-3-Hydroxydodecanoyl-CoA; 3-Oxododecanoyl-CoA; (S)-Hydroxydecanoyl-CoA; 3-Oxodecanoyl-CoA; (S)-3-Hydroxyoctanoyl-CoA; 3-Oxooctanoyl-CoA; (S)-Hydroxyhexanoyl-CoA; 3-Oxohexanoyl-CoA; Hexanoyl-CoA; trans-Hex-2-enoyl-CoA; trans-Hexadec-2-enoyl-CoA; trans-Tetradec-2-enoyl-CoA; Decanoyl-CoA; trans-Dec-2-enoyl-CoA; trans-Oct-2-enoyl-CoA; trans,cis-Lauro-2,6-dienoyl-CoA; cis,cis-3,6-Dodecadienoyl-CoA; Long-chain acyl-[acyl-carrier protein]

Modules complete in this genome:
- beta-Oxidation, acyl-CoA synthesis (M00086)
- beta-Oxidation (M00087)

Related pathways:
- Citrate cycle (TCA cycle); Fatty acid biosynthesis; Glycerolipid metabolism; Glyoxylate and dicarboxylate metabolism; Butanoate metabolism
